MapMan bin: Amino acid metabolism > degradation > aromatic amino acid > tyrosine > fumarylacetoacetate hydrolase (FAH)
Species: Triticum turgidum
Database: MapMan bin assignment (PLAZA 5.0)
Identifier: 4.2.8.4.4
Parent bin: Amino acid metabolism > degradation > aromatic amino acid > tyrosine

Genes assigned to this bin (2):
- TRITD6Bv1G073520
- TRITD6Av1G062350
